One subsystem of AGORA2 Shuttleworthia satelles DSM 14600, a genome-scale metabolic model of Shuttleworthia satelles DSM 14600, version 2.01: 7 reactions and 7 genes.

1. Alanine Racemase, EC 5.1.1.1
   L-alanine ⇌ D-alanine  (cytosol)
   Genes: GCWU000342_RS04670
   Rhea 20252; KEGG R00401; MetaNetX MNXR95693

2. D-alanine--D-alanine ligase (EC 6.3.2.4)
   2 D-alanine + ATP → ADP + D-Alanyl-D-alanine + H+ + phosphate  (cytosol)
   MetaNetX MNXR614

3. Argininosuccinate Synthase, EC 6.3.4.5
   L-aspartate + ATP + L-citrulline → AMP + N(omega)-(L-Arginino)succinate + H+ + Diphosphate  (cytosol)
   Genes: GCWU000342_RS01505
   Rhea 10935; KEGG R01954; MetaNetX MNXR95949

4. Argininosuccinate Lyase, EC 4.3.2.1
   N(omega)-(L-Arginino)succinate ⇌ L-arginine + Fumarate  (cytosol)
   Genes: GCWU000342_RS02960
   Rhea 24023; KEGG R01086; MetaNetX MNXR95948

5. Asparagine Synthase (Glutamine-Hydrolysing), EC 6.3.5.4
   L-aspartate + ATP + L-glutamine + H2O → AMP + L-asparagine + L-glutamate + H+ + Diphosphate  (cytosol)
   Genes: GCWU000342_RS00775
   Rhea 12231; KEGG R00578; MetaNetX MNXR96059

6. Aspartate Transaminase, EC 2.6.1.1
   2-Oxoglutarate + L-aspartate ⇌ L-glutamate + Oxaloacetate  (cytosol)
   Genes: GCWU000342_RS09750 or GCWU000342_RS08825
   Rhea 21827; KEGG R00355; MetaNetX MNXR96079

7. asparagine synthetase, EC 6.3.1.1
   L-aspartate + ATP + Ammonium → AMP + L-asparagine + H+ + Diphosphate  (cytosol)
   Genes: GCWU000342_RS05675
   MetaNetX MNXR81756

Genes: GCWU000342_RS04670, GCWU000342_RS02960, GCWU000342_RS01505, GCWU000342_RS00775, GCWU000342_RS05675, GCWU000342_RS09750, GCWU000342_RS08825

Subsystem: Alanine and aspartate metabolism